Protoheme biosynthesis in Scopulibacillus darangshiensis

Class: Porphyrin-containing compound metabolism. Proteins placed by automatic annotation (unreviewed entries).

Member: coproporphyrinogen III oxidase (coproporphyrin-forming) (EC 1.3.3.15). Genes: EV207_11161 (A0A4R2P5L9)
  coproporphyrinogen III + 3 O2 = coproporphyrin III + 3 H2O2 [RHEA:43436]
Member: coproporphyrin ferrochelatase (EC 4.99.1.9). Genes: cpfC (EV207_11162, A0A4R2P3K2)
  Fe-coproporphyrin III + 2 H(+) = coproporphyrin III + Fe(2+) [RHEA:49572]
